Organism: Caenorhabditis elegans

Inferred computationally, by protein orthology, from the curated human pathway; names of forms and residue numbers follow that pathway's proteins.

Steps (the source gives no order):

1. GRK2 binds CALM1:4Ca2+
Equation: GRK2 (grk-2) [plasma membrane] + CALM1:4xCa2+ [cytosol] -> GRK2:CALM1:4xCa2+ [plasma membrane]
Inhibitors (-): active PKC (alpha, gamma, delta) [cytosol]
Where:
  CALM1:4xCa2+ = complex of Homologues of CALM1, 4 Ca2+
  Homologues of CALM1 = any of cal-4, cal-2, pat-10, CALM1 (T09B4.4), CALM1 (cal-1), CALM1 (tnc-2), CALM1 (B0563.7), cal-3
  GRK2:CALM1:4xCa2+ = complex of GRK2 (grk-2), CALM1:4xCa2+
  active PKC (alpha, gamma, delta) = complex of Protein kinase C (alpha, gamma, delta), Ca2+
  Protein kinase C (alpha, gamma, delta) = any of PRKCA (pkc-2), PRKCD (tpa-1), PRKCG (pkc-2)
PMID: 9753452, 11042191, 8910504

2. PKC phosphorylates GRK2
Equation: ATP [cytosol] + GRK2 (grk-2) [plasma membrane] -> ADP [cytosol] + p-S29-ADRBK1 (grk-2) [plasma membrane]
Enzyme or catalyst: active PKC (alpha, gamma, delta) [cytosol], protein serine/threonine kinase activity (EC 2.7.11.-)
Where:
  p-S29-ADRBK1 (grk-2): with O-phospho-L-serine at 29
PMID: 11042191

Members (sub-pathways included) (19): B0563.7, T09B4.4, acy-1, acy-2, acy-3, acy-4, cal-1, cal-2, cal-3, cal-4, ckk-1, grk-2, kin-1, kin-2, pat-10, pde-1, pkc-2, tnc-2, tpa-1

Name of the pathway: Calmodulin induced events
Reactome R-CEL-111933

Part of: CaM pathway
Contains the pathways:
- PKA-mediated phosphorylation of CREB
- CaMK IV-mediated phosphorylation of CREB
- Cam-PDE 1 activation

PMID: 15381755